Organism: Lotus japonicus
Source: PlantRegMap
Method: promoter motif matches that lie in conserved elements or pass the FunTFBS conservation filter

Targets with a functional binding site (FunTFBS) (73):
Lj0g3v0002019, Lj0g3v0008789, Lj0g3v0043069, Lj0g3v0095039, Lj0g3v0104699, Lj0g3v0108299, Lj0g3v0127969, Lj0g3v0132039, Lj0g3v0138839, Lj0g3v0157759, Lj0g3v0158659, Lj0g3v0167739, Lj0g3v0167749, Lj0g3v0181609, Lj0g3v0208039, Lj0g3v0229279, Lj0g3v0230059, Lj0g3v0235139, Lj0g3v0239039, Lj0g3v0254799, Lj0g3v0262509, Lj0g3v0266419, Lj0g3v0283289, Lj0g3v0294239, Lj0g3v0300219,
Lj0g3v0313129, Lj0g3v0341179, Lj0g3v0351959, Lj0g3v0357699, Lj1g3v0264370, Lj1g3v1091230, Lj1g3v1558950, Lj1g3v1637540, Lj1g3v2280630, Lj1g3v3642170, Lj1g3v3716740, Lj1g3v3847460, Lj2g3v0636980, Lj2g3v0855300, Lj2g3v0855310, Lj2g3v1242440, Lj2g3v1647750, Lj2g3v1659370, Lj2g3v2365850, Lj2g3v3337560, Lj3g3v0323160, Lj3g3v0765990, Lj3g3v1128960, Lj3g3v1567870, Lj3g3v3375750,
Lj4g3v0001110, Lj4g3v0496660, Lj4g3v1330040, Lj4g3v1499370, Lj4g3v1599290, Lj4g3v1599300, Lj4g3v1720880, Lj4g3v2883300, Lj5g3v0404930, Lj5g3v0554370, Lj5g3v0615330, Lj5g3v1190140, Lj5g3v1873030, Lj5g3v2166210, Lj5g3v2297730, Lj6g3v0925890, Lj6g3v0925900, Lj6g3v0962730, Lj6g3v1078160, Lj6g3v1078170, Lj6g3v1175110, Lj6g3v1549220, Lj6g3v1954210

Targets with a motif in a conserved element (500):
Lj1g3v4764810, Lj0g3v0249039, Lj0g3v0301879, Lj0g3v0289709, Lj4g3v0816870, Lj0g3v0290739, Lj1g3v1649030, Lj0g3v0304789, Lj0g3v0306279, Lj0g3v0299949, Lj0g3v0306799, Lj0g3v0068439, Lj0g3v0076199, Lj5g3v1426480, Lj0g3v0330709, Lj0g3v0337159, Lj1g3v4831710, Lj0g3v0197249, Lj1g3v0130040, Lj0g3v0347939, Lj2g3v2125280, Lj0g3v0362129, Lj0g3v0341939, Lj1g3v3631740, Lj0g3v0244639,
Lj0g3v0113949, Lj0g3v0312139, Lj0g3v0301909, Lj6g3v2218810, Lj0g3v0068449, Lj3g3v0428500, Lj5g3v0529080, Lj0g3v0337059, Lj0g3v0118009, Lj0g3v0290599, Lj0g3v0307489, Lj0g3v0325189, Lj0g3v0336289, Lj0g3v0161649, Ljchlorog3v0012980, Lj3g3v2576670, Lj6g3v2218410, Lj0g3v0323919, Lj3g3v3617780, Lj0g3v0295769, Lj1g3v0448950, Lj1g3v1169710, Lj0g3v0303479, Lj0g3v0335789, Lj0g3v0348499,
Lj2g3v1455410, Lj0g3v0295899, Lj0g3v0339779, Lj0g3v0328809, Lj0g3v0335799, Lj0g3v0303059, Lj4g3v3117400, Lj0g3v0354979, Lj2g3v2125830, Lj0g3v0253569, Lj6g3v1269740, Lj0g3v0307319, Lj2g3v2220780, Lj5g3v0186700, Lj0g3v0308749, Lj3g3v1297230, Lj3g3v0460920, Lj0g3v0064989, Lj0g3v0330489, Lj0g3v0352829, Lj0g3v0333739, Lj0g3v0358819, Lj1g3v3716620, Lj0g3v0305129, Lj0g3v0166259,
Lj2g3v2125620, Lj3g3v0822530, Lj4g3v1333440, Lj3g3v1980140, Lj0g3v0051229, Lj2g3v1536250, Lj1g3v4955530, Lj1g3v0410160, Lj1g3v0129100, Lj0g3v0253679, Lj1g3v0129990, Lj3g3v3237860, Lj0g3v0068389, Lj1g3v1686650, Lj0g3v0319499, Lj0g3v0347519, Lj0g3v0066179, Lj0g3v0293159, Ljchlorog3v0013650, Lj0g3v0312189, Lj4g3v0177520, Lj0g3v0313529, Lj0g3v0073259, Lj0g3v0347589, Lj0g3v0343809,
Lj5g3v0403740, Lj0g3v0294169, Lj4g3v3014890, Lj1g3v0129110, Lj0g3v0306619, Lj0g3v0329239, Lj0g3v0343899, Lj0g3v0332709, Lj0g3v0322929, Lj1g3v1169700, Lj0g3v0259599, Lj1g3v0900940, Lj1g3v0466690, Lj0g3v0298649, Lj0g3v0346279, Lj0g3v0320069, Lj5g3v1696720, Lj2g3v0764320, Lj0g3v0163059, Lj2g3v2659370, Lj0g3v0298229, Lj3g3v2959700, Lj5g3v0525260, Ljchlorog3v0013010, Lj0g3v0328599,
Lj2g3v0717060, Lj0g3v0359779, Lj0g3v0350609, Lj0g3v0358349, Lj0g3v0051219, Lj2g3v3058520, Lj3g3v2388670, Lj0g3v0325569, Lj2g3v1576460, Lj0g3v0324839, Lj1g3v0808640, Lj0g3v0355019, Lj3g3v1297200, Lj6g3v2017500, Lj0g3v0304609, Lj0g3v0323909, Lj4g3v1331870, Lj0g3v0312179, Lj0g3v0331619, Lj0g3v0329839, Lj0g3v0198279, Lj0g3v0257399, Lj0g3v0296219, Lj0g3v0309099, Lj1g3v2156590,
Lj1g3v0246840, Lj1g3v3557070, Lj6g3v1239510, Lj0g3v0314459, Lj0g3v0337209, Lj5g3v1171050, Ljchlorog3v0011610, Lj0g3v0347139, Lj0g3v0335499, Lj4g3v0878940, Lj0g3v0259589, Lj1g3v2125980, Lj0g3v0348239, Lj0g3v0337979, Lj0g3v0363479, Lj6g3v0227320, Lj0g3v0096339, Lj0g3v0337519, Lj0g3v0363039, Lj0g3v0344209, Lj0g3v0329669, Lj0g3v0332389, Lj0g3v0344039, Lj0g3v0253599, Lj6g3v0647470,
Lj0g3v0052569, Lj0g3v0309029, Lj0g3v0068369, Lj6g3v1984580, Lj0g3v0102579, Lj2g3v1757320, Lj0g3v0133049, Lj0g3v0051199, Lj5g3v0642660, Lj4g3v0166370, Lj0g3v0317649, Lj0g3v0291949, Lj1g3v2796650, Lj0g3v0318479, Lj6g3v0227330, Lj2g3v0550000, Lj0g3v0351229, Lj0g3v0296559, Lj0g3v0342729, Lj2g3v1455430, Lj0g3v0322499, Lj0g3v0351769, Lj0g3v0321709, Lj0g3v0346559, Lj4g3v0338070,
Lj4g3v0338430, Lj1g3v3642120, Lj0g3v0169049, Lj1g3v2095690, Lj0g3v0346949, Lj3g3v1297260, Lj2g3v2831890, Lj0g3v0292309, Lj3g3v3237870, Lj0g3v0330369, Lj0g3v0340989, Lj4g3v0510240, Lj3g3v1297250, Lj5g3v0525250, Lj0g3v0312089, Lj0g3v0333459, Lj1g3v3705090, Lj0g3v0337969, Lj0g3v0254189, Ljchlorog3v0013000, Lj0g3v0299129, Lj1g3v0129760, Lj0g3v0217659, Lj0g3v0085609, Lj0g3v0350369,
Lj3g3v1981170, Lj0g3v0343969, Lj1g3v2807710, Ljchlorog3v0011740, Lj0g3v0344059, Lj1g3v4691700, Lj1g3v3458770, Lj0g3v0304079, Lj5g3v1999000, Lj0g3v0051189, Lj0g3v0306039, Lj0g3v0314529, Lj4g3v2265240, Lj0g3v0332239, Lj0g3v0351729, Lj0g3v0160369, Lj0g3v0341119, Lj5g3v0265850, Lj0g3v0326149, Lj0g3v0344399, Lj0g3v0196679, Lj0g3v0299969, Lj0g3v0354819, Lj0g3v0265199, Lj1g3v2534830,
Lj1g3v0476740, Lj3g3v1294580, Lj0g3v0307149, Lj0g3v0324409, Lj3g3v1980130, Lj0g3v0360389, Lj1g3v4764230, Lj0g3v0324789, Lj0g3v0303769, Lj0g3v0296139, Lj0g3v0355119, Lj3g3v3430220, Lj2g3v2125640, Lj2g3v1002570, Lj0g3v0350219, Lj0g3v0360529, Lj0g3v0265679, Lj0g3v0351079, Lj5g3v1171160, Lj2g3v0621570, Lj0g3v0350979, Lj5g3v0642650, Lj0g3v0291079, Lj4g3v1331980, Lj0g3v0298139,
Lj1g3v4764760, Lj6g3v0540620, Lj0g3v0201559, Ljchlorog3v0013640, Lj0g3v0345709, Lj6g3v2017630, Lj0g3v0314189, Lj5g3v1171070, Lj0g3v0353879, Lj0g3v0327749, Lj0g3v0315799, Lj0g3v0316669, Lj0g3v0349349, Lj0g3v0070699, Lj0g3v0317379, Lj0g3v0313509, Lj3g3v0139640, Lj0g3v0151469, Lj1g3v0129010, Lj3g3v3054550, Lj0g3v0328709, Lj1g3v0627420, Lj1g3v0129740, Lj1g3v3716570, Lj0g3v0348879,
Lj3g3v0681340, Lj0g3v0337819, Lj5g3v1696710, Lj0g3v0363649, Lj0g3v0359339, Lj0g3v0016479, Lj2g3v1326390, Lj0g3v0160349, Lj0g3v0313419, Lj3g3v0681300, Lj5g3v0657010, Lj0g3v0335089, Lj5g3v1595230, Lj0g3v0334929, Lj0g3v0058999, Lj6g3v2218560, Lj0g3v0253889, Lj2g3v1068960, Lj0g3v0294999, Lj0g3v0361159, Lj0g3v0296209, Lj1g3v3705080, Lj3g3v2994560, Lj0g3v0334339, Lj0g3v0361639,
Lj3g3v0719960, Lj0g3v0303079, Lj0g3v0353509, Ljchlorog3v0013670, Lj2g3v2125250, Lj4g3v2973610, Lj1g3v4692910, Lj0g3v0355059, Lj0g3v0006089, Lj1g3v3932460, Lj0g3v0165569, Lj0g3v0108269, Lj0g3v0346879, Lj0g3v0311509, Lj0g3v0334579, Lj0g3v0334589, Lj0g3v0336439, Lj0g3v0355039, Lj1g3v3641790, Lj0g3v0307859, Lj0g3v0292139, Lj0g3v0309869, Lj0g3v0353069, Lj0g3v0361139, Lj0g3v0209949,
Lj2g3v0621580, Lj0g3v0008719, Lj0g3v0359219, Lj4g3v2139530, Lj0g3v0060289, Lj0g3v0342139, Lj0g3v0345909, Lj5g3v1811110, Lj2g3v0777030, Lj3g3v1297190, Lj0g3v0068379, Lj0g3v0349999, Lj4g3v1720840, Lj2g3v1734840, Lj2g3v1172470, Lj0g3v0340319, Lj0g3v0351849, Lj2g3v3341890, Lj6g3v1915630, Lj1g3v4808810, Lj0g3v0341689, Lj3g3v0681310, Lj0g3v0259749, Lj2g3v0677960, Lj4g3v0338580,
Lj0g3v0297659, Lj0g3v0296159, Lj0g3v0298209, Lj0g3v0058979, Lj0g3v0362919, Lj0g3v0303459, Lj6g3v1089010, Lj6g3v1318610, Lj5g3v0265840, Lj2g3v1468610, Lj1g3v0465620, Lj0g3v0289609, Lj0g3v0357529, Lj0g3v0347359, Lj0g3v0310039, Lj0g3v0299019, Lj3g3v2693120, Lj0g3v0349439, Lj0g3v0341009, Lj3g3v2926300, Lj0g3v0332029, Lj0g3v0329289, Lj0g3v0253649, Lj4g3v2501660, Ljchlorog3v0013680,
Lj0g3v0293289, Lj3g3v1238890, Lj0g3v0078429, Lj0g3v0343509, Lj0g3v0244619, Lj0g3v0321549, Lj5g3v0525240, Lj0g3v0312129, Lj0g3v0359519, Lj0g3v0310919, Lj4g3v0210320, Lj1g3v4692900, Lj0g3v0337489, Lj0g3v0353309, Lj0g3v0354229, Lj0g3v0244659, Lj3g3v3337800, Lj0g3v0350859, Lj0g3v0293309, Lj4g3v0451290, Lj5g3v0817630, Lj0g3v0353059, Lj0g3v0354409, Lj0g3v0312169, Lj0g3v0351869,
Lj5g3v0712270, Lj0g3v0113739, Lj0g3v0347909, Lj0g3v0312079, Lj3g3v1297210, Lj0g3v0319219, Lj0g3v0327949, Lj0g3v0310219, Lj0g3v0293149, Lj3g3v0338970, Lj1g3v3631750, Lj0g3v0106439, Lj1g3v3354010, Lj0g3v0310559, Lj0g3v0175929, Lj0g3v0290729, Lj0g3v0315499, Lj0g3v0350659, Lj0g3v0290709, Lj2g3v2002010, Lj3g3v2315420, Lj1g3v3975180, Lj3g3v3523820, Lj0g3v0310389, Lj0g3v0337529,
Lj0g3v0321439, Lj0g3v0359249, Lj6g3v1301880, Lj0g3v0303439, Lj6g3v1513710, Lj4g3v0654660, Lj0g3v0322509, Lj0g3v0328129, Lj0g3v0336729, Lj0g3v0336029, Lj3g3v1407550, Lj0g3v0066929, Lj4g3v0878870, Ljchlorog3v0015020, Lj4g3v1331960, Lj0g3v0356129, Lj0g3v0323059, Lj1g3v2822720, Lj0g3v0269169, Lj0g3v0353729, Lj0g3v0332549, Lj0g3v0329829, Lj1g3v0129030, Lj0g3v0354789, Lj0g3v0333479,
Lj0g3v0313119, Lj5g3v2123610, Lj0g3v0307949, Lj1g3v4141650, Lj5g3v1696690, Lj2g3v1193050, Lj2g3v2125240, Lj0g3v0362269, Lj0g3v0244629, Lj5g3v0642770, Lj0g3v0305289, Lj0g3v0351069, Lj3g3v1238880, Lj0g3v0345169, Lj2g3v2220790, Lj3g3v3337980, Lj0g3v0363509, Lj0g3v0244609, Lj2g3v1105320, Lj0g3v0309199, Lj0g3v0348869, Lj1g3v3716640, Lj0g3v0244599, Lj0g3v0363289, Lj0g3v0293179

Regulon: Lj5g3v1698890 targets
